Thiosulfate Disproportionation III (SMP0478954, PW500807)

Organism: Neisseria subflava NJ9703
Category: Metabolite Pathway / Metabolic
Propagated by homology from SMP0002072

Summary:
Thiosulfate sulfurtransferase (also known as rhodanese) can facilitate the transfer of a sulfur atom from sulfur donors to nucleophilic sulfur acceptors, and it has been found in many major phyla (prokaryotic and eukaryotic). The role of thiosulfate sulfurtransferase might be the detoxification of cyanide in both bacteria and mammals, or it might also involve in formation of prosthetic groups in iron-sulfur proteins. In this pathway, thiosulfate and hydrogen cyanide have been catalyzed by thiosulfate sulfurtransferase to form thiocyanate and sulfite. Sulfite is used in later sulfur metabolism.

Proteins:
D-amino-acid oxidase; Sulfate-binding protein; Sulfate transport system permease protein cysT; Spermidine/putrescine import ATP-binding protein PotA

Genes in the diagram:
NEISUBOT_03265, NEISUBOT_04357, NEISUBOT_03187, NEISUBOT_05574, cysW, cysT, potA

Compounds and other labels in the diagram:
Adenosine diphosphate; Adenosine triphosphate; Hydrogen cyanide; Hydrogen Ion; Phosphate; Protein; Sulfate; Sulfite; Thiocyanate; Thiosulfate; Water